Vancomycin resistance - Pseudarthrobacter quantipunctorum
KEGG pathway pqa01502
Organism: Pseudarthrobacter quantipunctorum (Prokaryotes > Bacteria > Actinomycetota > Pseudarthrobacter)
Projected from a reference pathway through KEGG orthologs, so not all of it need apply to this organism.
Only part of this genome's gene assignments is listed here.
Class: Human Diseases > Drug resistance: antimicrobial

Vancomycin (VCM) is a glycopeptide antibiotic agent that inhibits the synthesis of peptidolgycan in the production of bacterial cell walls. It is active in most Gram-positive bacteria and acts by binding to the D-Ala-D-Ala C-terminus of pentapeptide, thus blocking the addition of subunits to the peptidoglycan backbone. The resistance to VCM was first described among enterococci in the late 1980s in Europe. Subsequently, vancomycin-resistant enteococci (VRE) have been observed in many countries. The genes encoding resistance are carried on plasmids that can tranfer themselves from cell to cell and on tranponsons that can jump from plamids to the chromosome. Up to now, at least six resistance operon types are characterized, namely VanA, VanB, VanC, VanD, VanE and VanG. The VanA and VanB operons are detected on plasmids or in the chromosome, whereas the rest are found in the chromosome. In addition, Streptomyces, which is non-pathogenic, non-glycopeptide-producing actinomycete, also shows high-level resistance to VCM. In Streptomyces, novel genes (vanK and vanJ) are characterized with no counterparts found in the resistance clusters of pathogenic bacteria. The expression of vancomycin resistance pathway is induced by the VanS-VanR two component system, and D-Ala-D-Lac or D-Ala-D-Ser dipsipeptides are formed in place of D-Ala-D-Ala dipeptide. Thus, VCM cannot bind to pentadepsipeptide[D-Lac] or pentadepsipeptide[D-Ser]. The D-Ala-D-Lac variation shows high levels of resistance to VCM, especially in VanA type, wheras the D-Ala-D-Ser variation shows low levels of resistance. The modified pepidoglycan can interact with cross-linking enzymes (PBPs), thus cell wall is successfully formed.

Genes:
mraY (WHH00_11105): phospho-N-acetylmuramoyl-pentapeptide-transferase [K01000; EC 2.7.8.13]
alr (WHH00_05385): alanine racemase [K01775; EC 5.1.1.1]
WHH00_07205: D-alanine--D-alanine ligase family protein [K01921; EC 6.3.2.4]
murF (WHH00_11110): UDP-N-acetylmuramoyl-tripeptide--D-alanyl-D-alanine ligase [K01929; EC 6.3.2.10]
murG (WHH00_11090): UDP-N-acetylglucosamine--N-acetylmuramyl-(pentapeptide) pyrophosphoryl-undecaprenol N-acetylglucosamine transferase [K02563; EC 2.4.1.227]
WHH00_05305: M15 family metallopeptidase [K07260; EC 3.4.17.14]
